Starch and sucrose metabolism - Aspergillus oryzae
KEGG pathway aor00500
Organism: Aspergillus oryzae (Eukaryotes > Fungi > Ascomycetes > Eurotiomycetes)
Derived from the reference map by orthology, which does not show that the pathway is active here.
Class: Metabolism > Carbohydrate metabolism

Glycogen degradation, glycogen => glucose-6P (module M00855, complete in this genome)
Step 1: Starch => D-Glucose 1-phosphate. Starch + Orthophosphate <=> Amylose + D-Glucose 1-phosphate (R02111, EC 2.4.1.1). Catalysed by glycogen phosphorylase: unnamed protein product (AO090012000601); glycogen debranching enzyme: unnamed protein product (AO090005000884).
Step 2: D-Glucose 1-phosphate <=> D-Glucose 6-phosphate (R08639, EC 5.4.2.2). Catalysed by phosphoglucomutase: unnamed protein product (AO090003000746), unnamed protein product (AO090011000487).

Glycogen biosynthesis, glucose-1P => glycogen/starch (module M00854, partly present)
Step 1: D-Glucose 1-phosphate => UDP-glucose. UTP + D-Glucose 1-phosphate <=> Diphosphate + UDP-glucose (R00289, EC 2.7.7.9). Catalysed by UTP--glucose-1-phosphate uridylyltransferase: unnamed protein product (AO090038000558).
Step 2: UDP-glucose => Amylose. UDP-glucose + Amylose <=> UDP + Amylose (R00292, EC 2.4.1.11). Catalysed by glycogen synthase: unnamed protein product (AO090102000361).
Step 3: From the substrate of step 1: D-Glucose 1-phosphate => ADP-glucose. Reaction R00948. No gene is listed for this step.
Step 4: ADP-glucose => Amylose. Reaction R02421. No gene is listed for this step.
Step 5: Amylose <=> Starch (R02110, EC 2.4.1.18). Catalysed by 1,4-alpha-glucan branching enzyme: unnamed protein product (AO090010000483).

Further reactions
D-Glucose => D-Glucose 6-phosphate. ATP + D-Glucose <=> ADP + D-Glucose 6-phosphate (R00299, EC 2.7.1.1). Catalysed by hexokinase: unnamed protein product (AO090001000710), unnamed protein product (AO090005000003), unnamed protein product (AO090005000083), unnamed protein product (AO090120000109).
alpha,alpha-Trehalose => D-Glucose. alpha,alpha-Trehalose + H2O <=> 2 D-Glucose (R00010, EC 3.2.1.28). Catalysed by alpha,alpha-trehalase: unnamed protein product (AO090009000215); alpha,alpha-trehalase: unnamed protein product (AO090120000052).
D-Glucose 6-phosphate <=> D-Fructose 6-phosphate (R00771, EC 5.3.1.9). Catalysed by glucose-6-phosphate isomerase: unnamed protein product (AO090011000659).
UDP-glucose + D-Glucose 6-phosphate => alpha,alpha'-Trehalose 6-phosphate. UDP-glucose + alpha-D-Glucose 6-phosphate <=> UDP + alpha,alpha'-Trehalose 6-phosphate (R02737, EC 2.4.1.15). Catalysed by trehalose 6-phosphate synthase: unnamed protein product (AO090003000417), unnamed protein product (AO090005001530), unnamed protein product (AO090102000159); trehalose 6-phosphate synthase/phosphatase: unnamed protein product (AO090020000035).
alpha,alpha'-Trehalose 6-phosphate => alpha,alpha-Trehalose. alpha,alpha'-Trehalose 6-phosphate + H2O <=> alpha,alpha-Trehalose + Orthophosphate (R02778, EC 3.1.3.12). Catalysed by trehalose 6-phosphate synthase/phosphatase: unnamed protein product.
Cellulose => Cellobiose. Cellulose + H2O <=> Cellulose + Cellobiose (R02886, EC 3.2.1.91). Catalysed by cellulose 1,4-beta-cellobiosidase: unnamed protein product (AO090001000348), unnamed protein product (AO090012000941); cellulose 1,4-beta-cellobiosidase: unnamed protein product (AO090038000439).
Cellobiose => D-Glucose. Cellobiose + H2O <=> 2 D-Glucose (R00306, EC 3.2.1.21). Catalysed by beta-glucosidase: unnamed protein product (AO090003000497), unnamed protein product (AO090113000148); beta-glucosidase: unnamed protein product (AO090001000266), unnamed protein product (AO090001000544), unnamed protein product (AO090003001511), unnamed protein product (AO090009000356), unnamed protein product (AO090009000554), unnamed protein product (AO090010000034), unnamed protein product (AO090012000003), unnamed protein product (AO090012000135), unnamed protein product (AO090026000123), unnamed protein product (AO090038000223), unnamed protein product (AO090038000425), unnamed protein product (AO090103000127), unnamed protein product (AO090166000048), unnamed protein product (AO090166000090), unnamed protein product (AO090701000244), unnamed protein product (AO090701000274), unnamed protein product (AO090701000841).
Cellulose => Cellodextrin. Cellulose + H2O <=> Cellulose + Cellodextrin (R11307, EC 3.2.1.4). Catalysed by endoglucanase: unnamed protein product (AO090003001342), unnamed protein product (AO090005001553), unnamed protein product (AO090011000715); cellulase: unnamed protein product (AO090010000314).
Cellodextrin => Cellobiose + D-Glucose. Cellodextrin + (n-2) H2O <=> (n-2) D-Glucose + Cellobiose (R02887, EC 3.2.1.21). Catalysed by beta-glucosidase: unnamed protein product; beta-glucosidase: unnamed protein product.
Cellodextrin <=> Cellobiose (R11308, EC 3.2.1.4, 3.2.1.91). Catalysed by endoglucanase: unnamed protein product; cellulose 1,4-beta-cellobiosidase: unnamed protein product; cellulase: unnamed protein product; cellulose 1,4-beta-cellobiosidase: unnamed protein product.
ADP-glucose => D-Glucose 1-phosphate. ADP-glucose + H2O <=> AMP + D-Glucose 1-phosphate (R00951, EC 3.6.1.21). Catalysed by ADP-sugar diphosphatase: unnamed protein product (AO090701000747).
Starch => D-Glucose. Starch + H2O <=> D-Glucose + Starch (R01790, EC 3.2.1.3). Catalysed by glucoamylase: unnamed protein product (AO090003000321), unnamed protein product (AO090010000746).
Starch <=> Dextrin + Maltose (R02112, EC 3.2.1.1). Catalysed by alpha-amylase: unnamed protein product (AO090003001497), unnamed protein product (AO090003001498), unnamed protein product (AO090005001193), unnamed protein product (AO090023000944), unnamed protein product (AO090120000196), unnamed protein product (AO090120000263).
Maltose => D-Glucose. Maltose + H2O <=> 2 D-Glucose (R00028, EC 3.2.1.20). Catalysed by alpha-glucosidase: unnamed protein product (AO090003001209), unnamed protein product (AO090005001084), unnamed protein product (AO090020000176), unnamed protein product (AO090038000471).
Dextrin => D-Glucose. Dextrin + H2O <=> D-Glucose + Dextrin (R01791, EC 3.2.1.10, 3.2.1.3). Catalysed by glucoamylase: unnamed protein product; oligo-1,6-glucosidase: unnamed protein product (AO090038000234), unnamed protein product (AO090103000129).
Maltodextrin => Maltose. Maltodextrin + H2O <=> Maltose (R11262, EC 3.2.1.1). Catalysed by alpha-amylase: unnamed protein product.
Sucrose => D-Glucose + D-Fructose. Sucrose + H2O <=> D-Fructose + D-Glucose (R00801, EC 3.2.1.10, 3.2.1.20, 3.2.1.26). Catalysed by oligo-1,6-glucosidase: unnamed protein product; alpha-glucosidase: unnamed protein product; beta-fructofuranosidase: unnamed protein product (AO090020000640), unnamed protein product (AO090701000038), unnamed protein product (AO090701000400).
D-Fructose => D-Fructose 6-phosphate. ATP + D-Fructose <=> ADP + D-Fructose 6-phosphate (R00760, EC 2.7.1.1). Catalysed by hexokinase: unnamed protein product.
Sucrose 6-phosphate => D-Fructose + D-Glucose 6-phosphate. Sucrose 6-phosphate + H2O <=> D-Fructose + D-Glucose 6-phosphate (R03921, EC 3.2.1.26). Catalysed by beta-fructofuranosidase: unnamed protein product.
Isomaltose => D-Glucose. Isomaltose + H2O <=> alpha-D-Glucose + D-Glucose (R01718, EC 3.2.1.10). Catalysed by oligo-1,6-glucosidase: unnamed protein product.
UDP-glucose => 1,3-beta-D-Glucan. UDP-glucose + 1,3-beta-D-Glucan <=> UDP + 1,3-beta-D-Glucan (R03118, EC 2.4.1.34). Catalysed by 1,3-beta-glucan synthase: unnamed protein product (AO090009000174).
1,3-beta-D-Glucan => D-Glucose. 1,3-beta-D-Glucan + H2O <=> D-Glucose + 1,3-beta-D-Glucan (R00308, EC 3.2.1.39, 3.2.1.58). Catalysed by glucan endo-1,3-beta-D-glucosidase: unnamed protein product (AO090009000117); glucan 1,3-beta-glucosidase: unnamed protein product (AO090001000604), unnamed protein product (AO090003000990), unnamed protein product (AO090011000362), unnamed protein product (AO090038000279).
beta-D-Glucoside => D-Glucose. beta-D-Glucoside + H2O <=> D-Glucose + ROH (R03527, EC 3.2.1.21). Catalysed by beta-glucosidase: unnamed protein product; beta-glucosidase: unnamed protein product.

Other genes on the map
unnamed protein product (AO090005001531): trehalose-6-phosphate synthase component TPS1 and related subunits [K22337]
unnamed protein product (AO090026000820): trehalose-6-phosphate synthase component TPS1 and related subunits [K22337]

Compounds on the reference map, across all species
UDP-glucose; D-Glucose; D-Fructose 6-phosphate; Sucrose; D-Glucose 6-phosphate; D-Fructose; D-Glucose 1-phosphate; Cellobiose; Maltose; Isomaltose; Starch; Dextran; GDP-glucose; ADP-glucose; CDP-glucose; beta-D-Glucose 1-phosphate; alpha,alpha'-Trehalose 6-phosphate; Amylose; Dextrin; Cellulose; beta-D-Glucoside; 1,3-beta-D-Glucan; Cyclomaltodextrin; alpha,alpha-Trehalose; alpha-D-Glucose 1,6-bisphosphate; Levanbiose; Cellodextrin; Maltodextrin; Sucrose 6'-phosphate; Maltose 6'-phosphate; (2,1-beta-D-Fructosyl)n; 6-Phospho-beta-D-glucosyl-(1,4)-D-glucose; 3-Ketosucrose; Levan; 1-alpha-D-[(1->4)-alpha-D-Glucosyl](n-1)-alpha-D-glucopyranoside; Sucrose 6-phosphate; alpha-Maltose 1-phosphate

Modules complete in this genome
Glycogen degradation, glycogen => glucose-6P (M00855)

Related pathways
Glycolysis / Gluconeogenesis; Amino sugar and nucleotide sugar metabolism
